A KEGG organism pathway
Organism: Amylolactobacillus amylophilus (Prokaryotes > Bacteria > Bacilli > Amylolactobacillus)
Derived from the reference map by orthology, which does not show that the pathway is active here.

Reactions
- L-Aspartate => L-Asparagine. ATP + L-Aspartate + Ammonia <=> AMP + Diphosphate + L-Asparagine (R00483, EC 6.3.1.1). Catalysed by aspartate--ammonia ligase: LA20533_05850.
- Glycine <=> L-Serine. 5,10-Methylenetetrahydrofolate + Glycine + H2O <=> Tetrahydrofolate + L-Serine (R00945, EC 2.1.2.1). Catalysed by glycine hydroxymethyltransferase: glyA (LA20533_07305).

This pathway is Cyanoamino acid metabolism - Amylolactobacillus amylophilus.
KEGG pathway lah00460
Class: Metabolism > Metabolism of other amino acids
